MapMan bin: Protein translocation > endoplasmic reticulum > GET post-translational insertion system > GET4-GET5 scaffold subcomplex > component SGT2
Species: Carica papaya
Database: MapMan bin assignment (PLAZA 5.0)
Identifier: 23.3.2.3.2
Parent bin: Protein translocation > endoplasmic reticulum > GET post-translational insertion system > GET4-GET5 scaffold subcomplex

Genes assigned to this bin (1):
- Cpa.g.sc64.83
